# Protein biosynthesis > ribosome biogenesis > small ribosomal subunit (SSU) > SSU proteome > component RPS27

Organism: Oryza alta
Source: MapMan bin assignment (PLAZA 5.0)

Genes assigned to this bin (4):
GWHGAZTO018466 GWHGAZTO070029 GWHGAZTO078650 GWHGAZTO079005

Identifier: 17.1.3.1.28
Parent bin: Protein biosynthesis > ribosome biogenesis > small ribosomal subunit (SSU) > SSU proteome
